Pentose phosphate pathway in Dyadobacter psychrophilus

Class: Carbohydrate degradation. Proteins placed by automatic annotation (unreviewed entries).

Sub-pathway: D-glyceraldehyde 3-phosphate and beta-D-fructose 6-phosphate from D-ribose 5-phosphate and D-xylulose 5-phosphate (non-oxidative stage)
Step 2 of 3: transaldolase (EC 2.2.1.2). Genes: tal (SAMN05660293_00877, A0A1T5C478)
  D-sedoheptulose 7-phosphate + D-glyceraldehyde 3-phosphate = D-erythrose 4-phosphate + beta-D-fructose 6-phosphate [RHEA:17053]

Sub-pathway: D-ribulose 5-phosphate from D-glucose 6-phosphate (oxidative stage)
Step 1 of 3: glucose-6-phosphate dehydrogenase (NADP(+)) (EC 1.1.1.49); glucose-6-phosphate dehydrogenase [NAD(P)(+)] (EC 1.1.1.363). Genes: zwf (SAMN05660293_00760, A0A1T5BZL5)
  D-glucose 6-phosphate + NADP(+) = 6-phospho-D-glucono-1,5-lactone + NADPH + H(+) [RHEA:15841]
Step 2 of 3: 6-phosphogluconolactonase (EC 3.1.1.31). Genes: pgl (SAMN05660293_00759, A0A1T5BZP6)
  6-phospho-D-glucono-1,5-lactone + H2O = 6-phospho-D-gluconate + H(+) [RHEA:12556]
Step 3 of 3: phosphogluconate dehydrogenase (NADP(+)-dependent, decarboxylating) (EC 1.1.1.44). Genes: SAMN05660293_00761 (A0A1T5BZQ4)
  6-phospho-D-gluconate + NADP(+) = D-ribulose 5-phosphate + CO2 + NADPH [RHEA:10116]
